Organism: Microbacterium kyungheense. Proteins placed by automatic annotation (unreviewed entries).

Sub-pathway: CoA from (R)-pantothenate
Step 1 of 5: pantothenate kinase (EC 2.7.1.33). Genes: coaA (FB391_0411, A0A543FK97)
  (R)-pantothenate + ATP = (R)-4'-phosphopantothenate + ADP + H(+) [RHEA:16373]
Step 3 of 5: phosphopantothenoylcysteine decarboxylase (EC 4.1.1.36); phosphopantothenate--cysteine ligase (CTP) (EC 6.3.2.5). Genes: coaBC (FB391_1002, A0A543FLL8)
  N-[(R)-4-phosphopantothenoyl]-L-cysteine + H(+) = (R)-4'-phosphopantetheine + CO2 [RHEA:16793]
  (R)-4'-phosphopantothenate + L-cysteine + CTP = N-[(R)-4-phosphopantothenoyl]-L-cysteine + CMP + diphosphate + H(+) [RHEA:19397]
Step 4 of 5: pantetheine-phosphate adenylyltransferase (EC 2.7.7.3). Genes: coaD (FB391_2062, A0A543F2G8)
  (R)-4'-phosphopantetheine + ATP + H(+) = 3'-dephospho-CoA + diphosphate [RHEA:19801]
Step 5 of 5: dephospho-CoA kinase (EC 2.7.1.24). Genes: coaE (FB391_1280, A0A543FMU3)
  3'-dephospho-CoA + ATP = ADP + CoA + H(+) [RHEA:18245]

Pathway: coenzyme A biosynthesis (cofactor biosynthesis) in Microbacterium kyungheense.
